L-asparagine biosynthesis in Sapayoa aenigma

Class: Amino-acid biosynthesis. Proteins placed by automatic annotation (unreviewed entries).

Sub-pathway: L-asparagine from L-aspartate (L-Gln route)
Step 1 of 1: asparagine synthase (glutamine-hydrolyzing) (EC 6.3.5.4). Genes: Asns (SAPAEN_R12740, A0A7K7T6F5)
  L-aspartate + L-glutamine + ATP + H2O = L-asparagine + L-glutamate + AMP + diphosphate + H(+) [RHEA:12228]
